Organism: Helianthus annuus
Source: MapMan bin assignment (PLAZA 5.0)

Genes assigned to this bin (2):
- HanXRQChr12g0368581
- HanXRQChr15g0490121

MapMan bin: Protein homeostasis > ubiquitin-proteasome system > ubiquitin-fold protein deconjugation > SUMO deconjugation > protease (OTS)
Identifier: 19.2.3.2.3
Parent bin: Protein homeostasis > ubiquitin-proteasome system > ubiquitin-fold protein deconjugation > SUMO deconjugation
